Protein export - Aquimarina muelleri
KEGG pathway amue03060
Organism: Aquimarina muelleri (Prokaryotes > Bacteria > Bacteroidota > Aquimarina)
Derived from the reference map by orthology, which does not show that the pathway is active here.
Only part of this genome's gene assignments is listed here.
Class: Genetic Information Processing > Folding, sorting and degradation

[Genes]
secE (ACSTS3_11995): preprotein translocase subunit SecE [K03073]
secG (ACSTS3_20960): preprotein translocase subunit SecG [K03075]
secY (ACSTS3_00880): preprotein translocase subunit SecY [K03076]
ftsY (ACSTS3_02360): fused signal recognition particle receptor [K03110]
tatC (ACSTS3_11665): sec-independent protein translocase protein TatC [K03118]
yajC (ACSTS3_11600): preprotein translocase subunit YajC [K03210]
yidC (ACSTS3_02615): YidC/Oxa1 family membrane protein insertase [K03217]
secDF (ACSTS3_12295): SecD/SecF fusion protein [K12257]
